Organism: Populus trichocarpa
Source: PlantGSEA

Genes (1):
Potri.005G210600

Set: KEGG_PRE-MRNA-SPLICING_FACTOR_18
pre-mRNA-splicing factor 18
